GMP biosynthesis in Halonotius roseus

Class: Purine metabolism. Proteins placed by automatic annotation (unreviewed entries).

Sub-pathway: GMP from XMP (L-Gln route)
Step 1 of 1: GMP synthase (glutamine-hydrolyzing) (EC 6.3.5.2). Genes: guaA (EWF95_08725, A0A544QNR2), guaAA (EWF95_05615, A0A544QSI8)
  XMP + L-glutamine + ATP + H2O = GMP + L-glutamate + AMP + diphosphate + 2 H(+) [RHEA:11680]
